One subsystem of Gut microbiome atlas model msp_0231, a genome-scale metabolic model of unclassified Erysipelotrichaceae (metagenomic species pangenome msp_0231): 3 reactions.
The model file names no subsystems; reactions are grouped by the subsystem or pathway that their identifiers have in BiGG, VMH, KEGG or MetaCyc, so a group may be only a fragment of its pathway.

reaction | equation | compartment | EC | gene rule | PMID
Tetrahydrofolate:L-glutamate gamma-ligase (ADP-forming) | ATP + L-Glutamate + Tetrahydrofolate => ADP + Phosphate + H+ + THF-L-glutamate | cytosol | 6.3.2.17 | - | -
7,8-dihydropteroate:L-glutamate ligase (ADP-forming) | ATP + L-Glutamate + Dihydropteroate => ADP + Phosphate + H+ + Dihydrofolate | cytosol | 6.3.2.12, 6.3.2.17 | - | -
2-Amino-4-hydroxy-6-(erythro-1,2,3-trihydroxypropyl) | 3 H2O + 7,8-Dihydroneopterin 3'-triphosphate => 3 Phosphate + 3 H+ + Dihydroneopterin | cytosol | 3.1.3.1 | - | -

Subsystem: Folate biosynthesis